MapMan bin: External stimuli response > symbiont > symbiosis signalling pathway > ubiquitin E3 ligase (CERBERUS/LIN)
Species: Lotus japonicus
Database: MapMan bin assignment (PLAZA 5.0)
Identifier: 26.10.1.9
Parent bin: External stimuli response > symbiont > symbiosis signalling pathway

Genes assigned to this bin (2):
- Lj4g0012717
- Lj5g0014220
